1,3-β-D-glucan biosynthesis

Organism: Zea mays CML52
Source: MaizeGDB_E2P2_CML52 E2P2 pathway table (computationally predicted pathway/genome database)

Identifier: PWY-6773
Synonyms: callose biosynthesis
Pathway class: Polysaccharide Biosynthesis
Evidence in the reference record: computational

Summary (from the reference record of this pathway):
Cell walls of higher plants contain callose, which is a linear homopolysaccharide made up a 1,3-β-D-glucan with β-1,6 branches. Callose plays an important role in many processes associated with plant development and in response to environmental stimuli in the form of abiotic and biotic stresses. Callose is also a transitory component of cell plate involved in the formation of new walls during cell division. It is a structural component of plasmodesmatal canals, and is also found in developing cell walls of fibre cells and cotton seed hairs [PMID 19410266]. The source for the sugar units for callose biosynthesis is UDP-D-glucose, and the main enzyme in callose biosynthesis is callose synthase. The molecular mechanism underlying callose biosynthesis is still poorly understood. Molecular studies have revealed a set of genes in Arabidopsis genome that catalyze and degrade callose [PMID 19286936]. 12 glucan synthase like (GSL) genes appear to be involved in male gametogenesis in Arabidopsis [PMID 18315544]. Two genes, GSL1 and GSL5, are also known to play a role in pollen development and fertility [PMID 16021399]. Callose is degraded by β-1,3-glucanases [PMID 11785931]. See [PMID 19816126] for a review.

Reaction steps:
1. UDP-α-D-glucose + a 1,3-β-D-glucan => a 1,3-β-D-glucan + UDP (EC 2.4.1.34; 13-BETA-GLUCAN-SYNTHASE-RXN)
   enzyme: 1,3-beta-glucan synthase, encoded by Zm00019ab001770, Zm00019ab001780, Zm00019ab002550, Zm00019ab025900, Zm00019ab036300, Zm00019ab124650, Zm00019ab136410, Zm00019ab144190, Zm00019ab148010, Zm00019ab153090, Zm00019ab153210, Zm00019ab192950, Zm00019ab218340, Zm00019ab228380, Zm00019ab249220, Zm00019ab249250, Zm00019ab249260, Zm00019ab251530, Zm00019ab258040, Zm00019ab258050, Zm00019ab258060, Zm00019ab261670, Zm00019ab263740, Zm00019ab297750, Zm00019ab378330, Zm00019ab398510, Zm00019ab430580, Zm00019ab431400, Zm00019ab437200

Genes (29): Zm00019ab001770, Zm00019ab001780, Zm00019ab002550, Zm00019ab025900, Zm00019ab036300, Zm00019ab124650, Zm00019ab136410, Zm00019ab144190, Zm00019ab148010, Zm00019ab153090, Zm00019ab153210, Zm00019ab192950, Zm00019ab218340, Zm00019ab228380, Zm00019ab249220, Zm00019ab249250, Zm00019ab249260, Zm00019ab251530, Zm00019ab258040, Zm00019ab258050, Zm00019ab258060, Zm00019ab261670, Zm00019ab263740, Zm00019ab297750, Zm00019ab378330, Zm00019ab398510, Zm00019ab430580, Zm00019ab431400, Zm00019ab437200
